MapMan bin: Redox homeostasis > glutathione-based redox regulation > glutathione S-transferase activities > class theta glutathione S-transferase
Species: Hordeum vulgare
Database: MapMan bin assignment (PLAZA 5.0)
Identifier: 10.3.3.2
Parent bin: Redox homeostasis > glutathione-based redox regulation > glutathione S-transferase activities

Genes assigned to this bin (1):
- Horvu_MOREX_5H01G756500
